Organism: Brassica napus
Source: MapMan bin assignment (PLAZA 5.0)

Genes assigned to this bin (4):
A04p14500, A07p20760, C04p48400, C06p19750

MapMan bin: RNA biosynthesis > RNA polymerase II-dependent transcription > transcription initiation > TFIIh basal transcription factor complex > core module > component SSL2/XPB
Identifier: 15.3.3.5.1.3
Parent bin: RNA biosynthesis > RNA polymerase II-dependent transcription > transcription initiation > TFIIh basal transcription factor complex > core module
